Organism: Homo sapiens

Predicted complexes listed under this subunit:
1. [this subunit], TTC23L [hu.MAP3]
2. [this subunit], SPA17, AKAP14 [hu.MAP2]
3. [this subunit], SPA17, AKAP14, ROPN1L [hu.MAP]
4. [this subunit], SYNJ2BP, SPA17, AKAP14 [hu.MAP2]

Subunit: EFCAB7